L-histidine degradation into L-glutamate in Aliirhizobium cellulosilyticum

Class: Amino-acid degradation. Proteins placed by automatic annotation (unreviewed entries).

Sub-pathway: N-formimidoyl-L-glutamate from L-histidine
Step 1 of 3: histidine ammonia-lyase (EC 4.3.1.3). Genes: hutH (GGE31_002517, A0A7W6WR65)
  L-histidine = trans-urocanate + NH4(+) [RHEA:21232]
Step 2 of 3: urocanate hydratase (EC 4.2.1.49). Genes: hutU (GGE31_002518, A0A7W6WQA4), GGE31_005312 (A0A7W6WR76)
  4-imidazolone-5-propanoate = trans-urocanate + H2O [RHEA:13101]
Step 3 of 3: imidazolonepropionase (EC 3.5.2.7). Genes: hutI (GGE31_002516, A0A7W6S9M5)
  4-imidazolone-5-propanoate + H2O = N-formimidoyl-L-glutamate [RHEA:23660]
